One subsystem of EMBL GEMs Kaistia granuli DSM 23481 Ko04, a genome-scale metabolic model of Kaistia granuli DSM 23481 Ko04: 5 reactions.
The model file names no subsystems; reactions are grouped by the subsystem or pathway that their identifiers have in BiGG, VMH, KEGG or MetaCyc, so a group may be only a fragment of its pathway.

1. FAO10
   ATP + 9 CoA + 7 FAD + 8 H2O + 8 NAD+ + Octadecenoate (n-C18:1) => 9 Acetyl-CoA + AMP + 7 FADH2 + 8 H+ + 8 NADH + Diphosphate  (cytosol)

2. FAO11
   ATP + 8 CoA + 6 FAD + 7 H2O + Hexadecenoate (n-C16:1) + 7 NAD+ => 8 Acetyl-CoA + AMP + 6 FADH2 + 7 H+ + 7 NADH + Diphosphate  (cytosol)

3. PLIPA1E160, EC 3.1.1.32
   H2O + Phosphatidylethanolamine (dihexadecanoyl, n-C16:0) => 2-Acyl-sn-glycero-3-phosphoethanolamine (n-C16:0) + H+ + Hexadecanoate (n-C16:0)  (cytosol)

4. PLIPA1E180, EC 3.1.1.32
   H2O + Phosphatidylethanolamine (dioctadecanoyl, n-C18:0) => 2-Acyl-sn-glycero-3-phosphoethanolamine (n-C18:0) + H+ + Octadecanoate (n-C18:0)  (cytosol)

5. FAS200
   3 H+ + Malonyl-CoA + 2 NADPH + Octadecanoate (n-C18:0) => CO2 + CoA + H2O + 2 NADP+ + Arachidic acid  (cytosol)

Subsystem: Fatty Acid Metabolism